Pantothenate and CoA biosynthesis - Zymoseptoria tritici
KEGG pathway ztr00770
Organism: Zymoseptoria tritici (Eukaryotes > Fungi > Ascomycetes > Dothideomycetes)
Derived from the reference map by orthology, which does not show that the pathway is active here.
Class: Metabolism > Metabolism of cofactors and vitamins

## Pantothenate biosynthesis, 2-oxoisovalerate/spermine => pantothenate (module M00913, complete in this genome)
1) 3-Methyl-2-oxobutanoic acid => 2-Dehydropantoate. 5,10-Methylenetetrahydrofolate + 3-Methyl-2-oxobutanoic acid + H2O <=> Tetrahydrofolate + 2-Dehydropantoate (R01226, EC 2.1.2.11). Catalysed by 3-methyl-2-oxobutanoate hydroxymethyltransferase: MYCGRDRAFT_41284.
2) 2-Dehydropantoate <=> (R)-Pantoate. (R)-Pantoate + NADP+ <=> 2-Dehydropantoate + NADPH + H+ (R02472, EC 1.1.1.169). Catalysed by 2-dehydropantoate 2-reductase: MYCGRDRAFT_71170, MYCGRDRAFT_74764, MYCGRDRAFT_106471, MYCGRDRAFT_70413.
3) New starting compound: Spermine => 3-Aminopropanal. Spermine + Oxygen + H2O <=> Spermidine + 3-Aminopropanal + Hydrogen peroxide (R09076, EC 1.5.3.17). Catalysed by polyamine oxidase: MYCGRDRAFT_110027.
4) 3-Aminopropanal => beta-Alanine. 3-Aminopropanal + NAD+ + H2O <=> beta-Alanine + NADH + H+ (R00904, EC 1.2.1.3). Catalysed by aldehyde dehydrogenase (NAD+): ALD1 (MYCGRDRAFT_105791), MYCGRDRAFT_109704, MYCGRDRAFT_41337, ALD3 (MYCGRDRAFT_48122), ALD2 (MYCGRDRAFT_39109).
5) (R)-Pantoate + beta-Alanine => Pantothenate. ATP + (R)-Pantoate + beta-Alanine <=> AMP + Diphosphate + Pantothenate (R02473, EC 6.3.2.1). Catalysed by pantoate--beta-alanine ligase: MYCGRDRAFT_75418.

## Coenzyme A biosynthesis, pantothenate => CoA (module M00120, partly present)
1) Pantothenate => D-4'-Phosphopantothenate. ATP + Pantothenate <=> ADP + D-4'-Phosphopantothenate (R03018, EC 2.7.1.33). Catalysed by type II pantothenate kinase: MYCGRDRAFT_69324.
2) D-4'-Phosphopantothenate => (R)-4'-Phosphopantothenoyl-L-cysteine. ATP + D-4'-Phosphopantothenate + L-Cysteine <=> AMP + Diphosphate + (R)-4'-Phosphopantothenoyl-L-cysteine (R04230, EC 6.3.2.51). Catalysed by phosphopantothenate---cysteine ligase (ATP): MYCGRDRAFT_88465.
3) (R)-4'-Phosphopantothenoyl-L-cysteine => Pantetheine 4'-phosphate. (R)-4'-Phosphopantothenoyl-L-cysteine <=> Pantetheine 4'-phosphate + CO2 (R03269, EC 4.1.1.36). Catalysed by phosphopantothenoylcysteine decarboxylase: MYCGRDRAFT_17882.
4) Pantetheine 4'-phosphate <=> Dephospho-CoA. Reaction R03035. No gene is listed for this step.
5) Dephospho-CoA => CoA. ATP + Dephospho-CoA <=> ADP + CoA (R00130, EC 2.7.1.24). Catalysed by dephospho-CoA kinase: MYCGRDRAFT_87220.

## Further reactions
L-Valine <=> 3-Methyl-2-oxobutanoic acid. L-Valine + 2-Oxoglutarate <=> 3-Methyl-2-oxobutanoic acid + L-Glutamate (R01214, EC 2.6.1.42). Catalysed by branched-chain amino acid aminotransferase: MYCGRDRAFT_73969, MYCGRDRAFT_43805, MYCGRDRAFT_50597, MYCGRDRAFT_66888.
CoA + Apo-[acyl-carrier protein] => Acyl-carrier protein + Adenosine 3',5'-bisphosphate. CoA + Apo-[acyl-carrier protein] <=> Adenosine 3',5'-bisphosphate + Acyl-carrier protein (R01625, EC 2.7.8.-). Catalysed by 4'-phosphopantetheinyl transferase: MYCGRDRAFT_91615.
Pyruvate => (S)-2-Acetolactate. (S)-2-Acetolactate + CO2 <=> 2 Pyruvate (R00226, EC 2.2.1.6). Catalysed by acetolactate synthase I/II/III large subunit: MYCGRDRAFT_84968; acetolactate synthase I/III small subunit: MYCGRDRAFT_88242.
(S)-2-Acetolactate => (R)-2,3-Dihydroxy-3-methylbutanoate. (R)-2,3-Dihydroxy-3-methylbutanoate + NADP+ <=> (S)-2-Acetolactate + NADPH + H+ (R04439, EC 1.1.1.86). Catalysed by ketol-acid reductoisomerase: MYCGRDRAFT_102127.
(R)-2,3-Dihydroxy-3-methylbutanoate => 3-Methyl-2-oxobutanoic acid. (R)-2,3-Dihydroxy-3-methylbutanoate <=> 3-Methyl-2-oxobutanoic acid + H2O (R04441, EC 4.2.1.9). Catalysed by dihydroxy-acid dehydratase: MYCGRDRAFT_99408, MYCGRDRAFT_64976.
Pantetheine => Pantetheine 4'-phosphate. ATP + Pantetheine <=> ADP + Pantetheine 4'-phosphate (R02971, EC 2.7.1.33). Catalysed by type II pantothenate kinase: MYCGRDRAFT_69324.
N-((R)-Pantothenoyl)-L-cysteine => (R)-4'-Phosphopantothenoyl-L-cysteine. ATP + N-((R)-Pantothenoyl)-L-cysteine <=> ADP + (R)-4'-Phosphopantothenoyl-L-cysteine (R04391, EC 2.7.1.33). Catalysed by type II pantothenate kinase: MYCGRDRAFT_69324.

## Modules complete in this genome
Valine/isoleucine biosynthesis, pyruvate => valine / 2-oxobutanoate => isoleucine (M00019)
Pantothenate biosynthesis, 2-oxoisovalerate/spermine => pantothenate (M00913)
